Coenzyme A biosynthesis in Streptomyces nodosus

Class: Cofactor biosynthesis. Proteins placed by automatic annotation (unreviewed entries).

Sub-pathway: CoA from (R)-pantothenate
Step 1 of 5: pantothenate kinase (EC 2.7.1.33). Genes: coaX (SNOD_18680, A0A0B5DKX4), coaA (SNOD_19920, A0A0B5DLK7)
  (R)-pantothenate + ATP = (R)-4'-phosphopantothenate + ADP + H(+) [RHEA:16373]
Step 3 of 5: phosphopantothenoylcysteine decarboxylase (EC 4.1.1.36); phosphopantothenate--cysteine ligase (CTP) (EC 6.3.2.5). Genes: coaBC (SNOD_06575, A0A0B5D8F1)
  N-[(R)-4-phosphopantothenoyl]-L-cysteine + H(+) = (R)-4'-phosphopantetheine + CO2 [RHEA:16793]
  (R)-4'-phosphopantothenate + L-cysteine + CTP = N-[(R)-4-phosphopantothenoyl]-L-cysteine + CMP + diphosphate + H(+) [RHEA:19397]
Step 4 of 5: pantetheine-phosphate adenylyltransferase (EC 2.7.7.3). Genes: coaD (SNOD_23695, A0A0B5DG69)
  (R)-4'-phosphopantetheine + ATP + H(+) = 3'-dephospho-CoA + diphosphate [RHEA:19801]
